Redox homeostasis > glutathione-based redox regulation > glutathione degradation > oxoprolinase
Cucumis sativus L., MapMan bin assignment (PLAZA 5.0)

Identifier: 10.3.2.2
Parent bin: Redox homeostasis > glutathione-based redox regulation > glutathione degradation

Genes assigned to this bin (1):
- CsaV3_6G000030
